# External stimuli response > virus > tobamovirus multiplication > replication host factor (TOM2A)

Organism: Calamus simplicifolius
Source: MapMan bin assignment (PLAZA 5.0)

Genes assigned to this bin (2):
- CALSI_Maker00017080
- CALSI_Maker00040826

Identifier: 26.11.2.2
Parent bin: External stimuli response > virus > tobamovirus multiplication
